phosphatidylethanolamine biosynthesis II

Organism: Oropetium thomaeum
Source: OthomaeumCyc enzyme list, placed on PMN pathways by enzyme name (computationally predicted pathway/genome database)

Identifier: PWY4FS-6
Synonyms: Kennedy pathway
Pathway class: Phosphatidylethanolamine Biosynthesis
Evidence in the reference record: computational

Summary (from the reference record of this pathway):
Phospholipids are the major structural components of biological membranes in plants, animals, and yeasts. In plants, phospholipids predominate extra-chloroplast membranes including the plasma membrane, mitochondria membrane, endoplasmic reticulum, and microsomal membrane, with phosphatidylcholine and phosphatidylethanolamine being the major constituents. Phospholipids are mostly synthesized in the endoplasmic reticulum membrane. Once synthesized, they are transported to other phospholipid containing membranes. There are at least three different pathways contribute to phosphatidylethanolamine biosynthesis, the decarboxylation pathway (phosphatidylserine and phosphatidylethanolamine biosynthesis I), the phosphoethanolamine transfer pathway (depicted here), and the base (head group) exchange reaction (a phosphatidylethanolamine + L-serine <=> a phosphatidylserine + ethanolamine). The phosphoethanolamine transfer pathway (this one) is believed to be the major pathway in phosphatidylserine biosynthesis.

Reactions in order:
1. H+ + L-serine => ethanolamine + CO2 (EC 4.1.1; RXN-5641)
   no enzyme is linked to this step in the database
2. ethanolamine + ATP => H+ + O-phosphoethanolamine + ADP (EC 2.7.1.82; ETHANOLAMINE-KINASE-RXN)
   enzyme: ethanolamine kinase, encoded by Oropetium_20150105_05796, Oropetium_20150105_07321, Oropetium_20150105_03669, Oropetium_20150105_26321
3. H+ + O-phosphoethanolamine + CTP => CDP-ethanolamine + diphosphate (EC 2.7.7.14; 2.7.7.14-RXN)
   enzyme: ethanolamine-phosphate cytidylyltransferase, encoded by Oropetium_20150105_13956, Oropetium_20150105_22104, Oropetium_20150105_24716, Oropetium_20150105_15192
4. a 1,2-diacyl-sn-glycerol + CDP-ethanolamine => a phosphatidylethanolamine + CMP + H+ (EC 2.7.8.1; ETHANOLAMINEPHOSPHOTRANSFERASE-RXN)
   enzyme: 1,2-diacyl-sn-glycerol ethanolaminephosphotransferase, encoded by Oropetium_20150105_17207, Oropetium_20150105_14177

Genes (10): Oropetium_20150105_05796, Oropetium_20150105_07321, Oropetium_20150105_03669, Oropetium_20150105_26321, Oropetium_20150105_13956, Oropetium_20150105_22104, Oropetium_20150105_24716, Oropetium_20150105_15192, Oropetium_20150105_17207, Oropetium_20150105_14177
